293424.21 (emmamglass/bacterialvaginosis_interactions): Fatty acid biosynthesis
Organism: uncultured Gardnerella sp.
11 reactions and 6 genes.
The model file names no subsystems; reactions are grouped by the subsystem or pathway that their identifiers have in BiGG, VMH, KEGG or MetaCyc, so a group may be only a fragment of its pathway.
Gene identifiers with a prefix, such as lsl:LSL_0148, appear to be sequence matches in KEGG and can belong to other species.

1. (3R)-3-Hydroxypalmitoyl-[acyl-carrier-protein]:NADP+ oxidoreductase (rxn31257_c), EC 1.1.1.100, 2.3.1.85, 2.3.1.86
   R-3-hydroxypalmitoyl-acyl-carrierprotein- + NADP + 2 H+ ⇌ 3-oxohexadecanoyl-acp + NADPH  (cytosol)
   Genes: lsl:LSL_0148 or spae:E2C16_07830 or dwd:DSCW_59060 or mar:MAE_12100

2. 3-Oxo-Dodecanoyl-[Acyl-Carrier Protein] Reductase (rxn38489_c), EC 1.1.1.100, 2.3.1.85, 2.3.1.86
   D-3-Hydroxydodecanoyl-[acp] + NADP ⇌ 3-oxododecanoyl-acp + NADPH  (cytosol)
   Genes: lsl:LSL_0148 or spae:E2C16_07830 or dwd:DSCW_59060 or mar:MAE_12100

3. (3R)-3-Hydroxydecanoyl-[acyl-carrier-protein]:NADP+ oxidoreductase (rxn31255_c), EC 1.1.1.100, 2.3.1.85, 2.3.1.86
   (R)-3-Hydroxydecanoyl-[acyl-carrier protein] + NADP ⇌ 3-oxodecanoyl-acp + NADPH + H+  (cytosol)
   Genes: lsl:LSL_0148 or spae:E2C16_07830 or dwd:DSCW_59060 or mar:MAE_12100

4. (3R)-3-Hydroxybutanoyl-[acyl-carrier protein]:NADP+ oxidoreductase (rxn31254_c), EC 1.1.1.100, 2.3.1.85, 2.3.1.86
   (R)-3-Hydroxybutanoyl-[acyl-carrier protein] + NADP ⇌ Acetoacetyl-ACP + NADPH  (cytosol)
   Genes: lsl:LSL_0148 or spae:E2C16_07830 or dwd:DSCW_59060 or mar:MAE_12100

5. 3-Oxo-Meristoyl-[Acyl-Carrier Protein] Reductase (rxn38492_c), EC 1.1.1.100, 2.3.1.85, 2.3.1.86
   HMA + NADP ⇌ 3-oxotetradecanoyl-acp + NADPH  (cytosol)
   Genes: lsl:LSL_0148 or spae:E2C16_07830 or dwd:DSCW_59060 or mar:MAE_12100

6. (3R)-3-Hydroxyoctanoyl-[acyl-carrier-protein]:NADP+ oxidoreductase (rxn31256_c), EC 1.1.1.100, 2.3.1.85, 2.3.1.86
   (R)-3-Hydroxyoctanoyl-[acyl-carrier protein] + NADP ⇌ 3-oxooctanoyl-acp + NADPH + H+  (cytosol)
   Genes: lsl:LSL_0148 or spae:E2C16_07830 or dwd:DSCW_59060 or mar:MAE_12100

7. 3-Hydroxyhexanoyl-[Acyl-Carrier Protein] Reductase (rxn38484_c), EC 1.1.1.100, 2.3.1.85, 2.3.1.86
   D-3-Hydroxyhexanoyl-[acp] + NADP ⇌ 3-Oxohexanoyl-[acp] + NADPH  (cytosol)
   Genes: lsl:LSL_0148 or spae:E2C16_07830 or dwd:DSCW_59060 or mar:MAE_12100

8. Fatty-Acyl-Acp Hydrolase (N-C8:0) (rxn34727_c), EC 3.1.2.-, 3.1.2.14
   Octanoyl-ACP + H2O ⇌ octanoate + H+ + ACP  (cytosol)
   Genes: lrt:LRI_1603

9. Fatty-Acyl-Acp Hydrolase (N-C10:0) (rxn34719_c), EC 3.1.2.-, 3.1.2.14
   Decanoyl-ACP + H2O ⇌ Decanoate + H+ + ACP  (cytosol)
   Genes: lrt:LRI_1603

10. 3.1.2.21-RXN (rxn37968_c), EC 3.1.2.14
   Dodecanoyl-ACP + H2O ⇌ ddca + H+ + ACP  (cytosol)
   Genes: lrt:LRI_1603

11. Acyl-Coenzyme A Ligase (rxn37337_c), EC 6.2.1.3
   ATP + CoA + Palmitate → PPi + AMP + H+ + Palmitoyl-CoA  (cytosol)
   Genes: bgm:CAL15_20670

Genes: lsl:LSL_0148, spae:E2C16_07830, dwd:DSCW_59060, mar:MAE_12100, lrt:LRI_1603, bgm:CAL15_20670